A6KBV0
Organism: Rattus norvegicus (translated from human by orthology)
Identifier: A6KBV0

Regulation collected from pathway and interaction resources:
Binding partners, no direction known: Cd74 [HuRI, IntAct; PMID 32296183]